Lipopolysaccharide Biosynthesis / Recycling in Bartonella tamiae Th307
Subsystem of EMBL GEMs Bartonella tamiae Th307, a genome-scale metabolic model of Bartonella tamiae Th307. It holds 15 reactions and 12 genes.
The model file names no subsystems; reactions are grouped by the subsystem or pathway that their identifiers have in BiGG, VMH, KEGG or MetaCyc, so a group may be only a fragment of its pathway.

1. 3-deoxy -D-manno-octulosonic -acid 8-phosphate synthase, EC 2.5.1.55
   D-Arabinose 5-phosphate + H2O + Phosphoenolpyruvate -> 3-Deoxy-D-manno-octulosonate 8-phosphate + Phosphate  (cytosol)
   Genes: WP_008039227.1

2. 3-deoxy-manno-octulosonate-8-phosphatase, EC 3.1.3.45
   H2O + 3-Deoxy-D-manno-octulosonate 8-phosphate -> 3-Deoxy-D-manno-2-octulosonate + Phosphate  (cytosol)

3. 3-deoxy-manno-octulosonate cytidylyltransferase, EC 2.7.7.38
   CTP + 3-Deoxy-D-manno-2-octulosonate -> CMP-3-deoxy-D-manno-octulosonate + Diphosphate  (cytosol)
   Genes: WP_008038312.1

4. 3-deoxy-D-manno-octulosonic acid transferase, EC 2.4.99.12
   CMP-3-deoxy-D-manno-octulosonate + 2,3,2'3'-Tetrakis(beta-hydroxymyristoyl)-D-glucosaminyl-1,6-beta-D-glucosamine 1,4'-bisphosphate -> CMP + H+ + KDO-lipid IV(A)  (cytosol)
   Genes: WP_008038353.1

5. 3-deoxy-D-manno-octulosonic acid transferase, EC 2.4.99.13
   CMP-3-deoxy-D-manno-octulosonate + KDO-lipid IV(A) -> CMP + H+ + KDO(2)-lipid IV(A)  (cytosol)
   Genes: WP_008038353.1

6. Endotoxin Synthesis (lauroyl transferase), EC 2.3.1.241
   Dodecanoyl-ACP (n-C12:0ACP) + KDO(2)-lipid IV(A) -> Acyl carrier protein + KDO(2)-lipid IV(A) with laurate  (cytosol)
   Genes: WP_008039660.1

7. UDP-N-acetylglucosamine acyltransferase, EC 2.3.1.129
   (R)-3-Hydroxytetradecanoyl-[acyl-carrier protein] + UDP-N-acetyl-D-glucosamine <-> Acyl carrier protein + UDP-3-O-(3-hydroxytetradecanoyl)-N-acetylglucosamine  (cytosol)
   Genes: WP_008039355.1 or (WP_008039152.1 and WP_008039355.1)

8. UDP-3-O-acetylglucosamine deacetylase, EC 3.5.1.108
   H2O + UDP-3-O-(3-hydroxytetradecanoyl)-N-acetylglucosamine -> Acetate + UDP-3-O-(3-hydroxytetradecanoyl)-D-glucosamine  (cytosol)
   Genes: WP_008040132.1

9. UDP-3-O-(3-hydroxymyristoyl)glucosamine acyltransferase, EC 2.3.1.191
   (R)-3-Hydroxytetradecanoyl-[acyl-carrier protein] + UDP-3-O-(3-hydroxytetradecanoyl)-D-glucosamine -> Acyl carrier protein + H+ + UDP-2,3-bis(3-hydroxytetradecanoyl)glucosamine  (cytosol)
   Genes: WP_008039352.1

10. Lipid A disaccaride synthase, EC 2.4.1.182
   2,3-Bis(3-hydroxytetradecanoyl)-beta-D-glucosaminyl 1-phosphate + UDP-2,3-bis(3-hydroxytetradecanoyl)glucosamine -> H+ + Lipid A Disaccharide + UDP  (cytosol)
   Genes: WP_008039359.1

11. Tetraacyldisaccharide 4'kinase, EC 2.7.1.130
   ATP + Lipid A Disaccharide -> ADP + H+ + 2,3,2'3'-Tetrakis(beta-hydroxymyristoyl)-D-glucosaminyl-1,6-beta-D-glucosamine 1,4'-bisphosphate  (cytosol)
   Genes: WP_008038354.1

12. UDP-sugar hydrolase, EC 3.6.1.54
   H2O + UDP-2,3-bis(3-hydroxytetradecanoyl)glucosamine -> 2 H+ + 2,3-Bis(3-hydroxytetradecanoyl)-beta-D-glucosaminyl 1-phosphate + UMP  (cytosol)

13. Endotoxin Synthesis (myristoyl transferase), EC 2.3.1.243
   KDO(2)-lipid IV(A) with laurate + Myristoyl-ACP (n-C14:0ACP) -> Acyl carrier protein + KDO(2)-lipid (A)  (cytosol)

14. Lipid A transport via ABC system (periplasm)
   ATP [cytosol] + H2O [cytosol] + KDO(2)-lipid (A) [cytosol] -> ADP [cytosol] + H+ [cytosol] + Phosphate [cytosol] + KDO(2)-lipid (A) [periplasm]
   Genes: WP_008037970.1 or WP_008039136.1

15. Lipid A transport via vector (periplasm to extracellular)
   KDO(2)-lipid (A) [periplasm] -> KDO(2)-lipid (A) [extracellular space]